Organism: Gemmatimonas phototrophica. Proteins placed by automatic annotation (unreviewed entries).

Sub-pathway: D-glyceraldehyde 3-phosphate and glycerone phosphate from D-glucose
Step 2 of 4: glucose-6-phosphate isomerase (EC 5.3.1.9). Genes: pgi (GEMMAAP_00480, A0A143BH51)
  alpha-D-glucose 6-phosphate = beta-D-fructose 6-phosphate [RHEA:11816]
Step 3 of 4: 6-phosphofructokinase (EC 2.7.1.11). Genes: pfkA (GEMMAAP_14520, A0A143BL13)
  beta-D-fructose 6-phosphate + ATP = beta-D-fructose 1,6-bisphosphate + ADP + H(+) [RHEA:16109]

Sub-pathway: D-glyceraldehyde 3-phosphate from glycerone phosphate
Step 1 of 1: triose-phosphate isomerase (EC 5.3.1.1). Genes: tpiA (GEMMAAP_09080, A0A143BKJ3)
  D-glyceraldehyde 3-phosphate = dihydroxyacetone phosphate [RHEA:18585]

Sub-pathway: pyruvate from D-glyceraldehyde 3-phosphate
Step 2 of 5: phosphoglycerate kinase (EC 2.7.2.3). Genes: pgk (GEMMAAP_09085, A0A143BNT7)
  (2R)-3-phosphoglycerate + ATP = (2R)-3-phospho-glyceroyl phosphate + ADP [RHEA:14801]
Step 3 of 5: phosphoglycerate mutase (2,3-diphosphoglycerate-dependent) (EC 5.4.2.11); phosphoglycerate mutase (2,3-diphosphoglycerate-independent) (EC 5.4.2.12). Genes: gpmI (GEMMAAP_12410, A0A143BK32)
  (2R)-2-phosphoglycerate = (2R)-3-phosphoglycerate [RHEA:15901]
Step 4 of 5: phosphopyruvate hydratase (EC 4.2.1.11). Genes: eno (GEMMAAP_07350, A0A143BI29)
  (2R)-2-phosphoglycerate = phosphoenolpyruvate + H2O [RHEA:10164]
Step 5 of 5: pyruvate kinase (EC 2.7.1.40). Genes: GEMMAAP_06200 (A0A143BNG2)
  pyruvate + ATP = phosphoenolpyruvate + ADP + H(+) [RHEA:18157]

Pathway: glycolysis (carbohydrate degradation) in Gemmatimonas phototrophica.
